UMP biosynthesis via salvage pathway in Dichomitus squalens

Class: Pyrimidine metabolism. Proteins placed by automatic annotation (unreviewed entries).

Sub-pathway: UMP from uridine
Step 1 of 1: uridine/cytidine kinase (EC 2.7.1.48). Genes: BD310DRAFT_933387 (A0A4Q9PMT5)
  cytidine + ATP = CMP + ADP + H(+) [RHEA:24674]
  uridine + ATP = UMP + ADP + H(+) [RHEA:16825]
